MYB92 targets
Arabidopsis thaliana, PlantRegMap

Transcription factor gene: AT5G10280
Family: MYB
Product: myb domain protein 92
Method: promoter motif matches that lie in conserved elements or pass the FunTFBS conservation filter

Targets with a functional binding site (FunTFBS) (22):
4CL3, ACLA-1, ADT6, AT3G02360, AT3G48880, AT3G53220, AT3G54250, AT4G10940, AT4G29020, AT5G11570, AT5G11580, AT5G67340, EMB1144, HSK, HSP93-III, MGL, PDIL5-1, PGSIP5, PSAT, STR18, SYP21, TDP1

Targets with a motif in a conserved element (139):
AT5G44360, AHA10, AT1G06560, GLN1;4, LAC1, AT2G07675, FTSZ1-1, MYB84, CINV2, AT5G02550, RWP1, AT2G46320, ADT4, AT3G11800, RLP3, QRT3, AT4G36988, AT3G20390, AIRP2, HB-3, PRA1.A2, AT1G65481, AT4G24130, AT3G58600, RWA4,
WRKY56, AT2G45300, AT4G22560, MEE32, AT2G46550, ATCG00460, AT3G48940, AT4G39530, AT1G68860, AT1G05310, AT2G44730, AT3G46110, ATR2, AT1G29540, WRKY45, AT1G63290, DPA4, AT5G24810, AT3G03180, AT1G47900, AT3G62960, AT1G24430, AT4G34960, AT3G03150, ATRAD17,
CINV1, AT4G35880, HSF4, GLT1, DML2, AT4G19645, CYP711A1, AT1G80360, AT5G41670, AT3G25700, AT1G01230, AT5G22020, IIL1, AT1G29880, TAF13, ABCG32, AT3G20898, AT3G26960, nad4, AT5G05985, PNC1, CASP2, AT2G27740, AT1G06550, AT1G23560,
AT5G24760, ADT5, AT2G22880, CNGC7, ERD9, AT3G11780, AT1G77010, AT1G01890, AT1G12000, AT1G16858, AT1G19980, AT1G53980, AT3G58610, KAT5, RAD52-2, AT5G53570, AT3G03160, AT1G63295, AT2G27730, CB5-B, AQI, AT5G01960, AT2G30540, AT3G48060, AT4G02450,
AT1G16860, AT5G14410, AT5G05670, AT4G10030, NAC2, ATN1, AT4G29980, CCR1, AT1G48860, AT5G66120, AT4G39970, AAE18, AT2G20970, CYP83A1, AGP19, CLE2, AT1G30320, MYB1, ATCG00450, AT5G53451, CHIL, AT3G48450, AT4G25030, RALFL32, GCL2,
HCT, UNE18, AT1G28400, AT2G38304, AT1G19970, DRL1, SHM4, EDR2, MTHFR1, PAL2, BME3, AT1G63100, AT1G23040, UBC19
